A KEGG organism pathway
Organism: Aquimarina sp. BL5 (Prokaryotes > Bacteria > Bacteroidota > Aquimarina)
Genes are placed on KEGG's reference pathway by orthology. The organism may not use every step.

## Interactions and regulation (reference wiring, genes placed by orthology)
* Key: -> activation, -| inhibition, => induced expression, =| repressed expression, --- binding, -+- dissociation, ..> indirect effect, -/- lost interaction, ... state change.
* D1818_17285 [MMAB]/D1818_21605 [MMAB] -> Cob(II)alamin (binding/association)
* Cobamide coenzyme -> D1818_22755 [MUT]/D1818_22770 [MUT]
* Cobamide coenzyme --- meaB
* meaB --- D1818_22755 [MUT]/D1818_22770 [MUT]

## Genes
* D1818_17285: cob(I)yrinic acid a,c-diamide adenosyltransferase [K00798; EC 2.5.1.17]
* D1818_21605: cob(I)yrinic acid a,c-diamide adenosyltransferase [K00798; EC 2.5.1.17]
* meaB (D1818_21510): methylmalonyl Co-A mutase-associated GTPase MeaB [K07588; EC 3.6.5.-]
* D1818_22755: methylmalonyl-CoA mutase [K01847; EC 5.4.99.2]
* D1818_22770: methylmalonyl-CoA mutase [K01847; EC 5.4.99.2]
* D1818_10395: methionine synthase [K00548; EC 2.1.1.13]
* D1818_10400: 5-methyltetrahydrofolate--homocysteine methyltransferase [K00548; EC 2.1.1.13]

The pathway described above: Cobalamin transport and metabolism - Aquimarina sp. BL5
KEGG pathway aqb04980
Class: Organismal Systems > Digestive system
